Organism: Roseovarius mucosus. Proteins placed by automatic annotation (unreviewed entries).

Member: L-erythrulose-1-phosphate isomerase (EC 5.3.1.33). Genes: tpiA (ROSMUCSMR3_00395, A0A1V0RJF4)
  L-erythrulose 1-phosphate = D-erythrulose 4-phosphate [RHEA:49588]

Pathway: erythritol degradation (carbohydrate metabolism) in Roseovarius mucosus.
